Glycerophospholipid metabolism in Candidatus Methanomassiliicoccus intestinalis Issoire-Mx1
Subsystem of KBase model GCF_000404225.1, a genome-scale metabolic model of Candidatus Methanomassiliicoccus intestinalis Issoire-Mx1. It holds 61 reactions and 3 genes.
The model file names no subsystems; reactions are grouped by the subsystem or pathway that their identifiers have in BiGG, VMH, KEGG or MetaCyc, so a group may be only a fragment of its pathway.

reaction | equation | compartment | EC | gene rule | PMID
Lysophospholipase L1 (2-acylglycerophosphoethanolamine, n-C16:1) (periplasm) | H2O + 1-Acyl-sn-glycero-3-phosphoethanolamine hexadec-9-enoyl <=> H+ + Glycerophosphoethanolamine + hexadecenoate | cytosol | 3.1.1.5 | H729_RS05895 | -
Lysophospholipase L2 (2-acylglycerophosphoethanolamine, n-C12:0) | H2O + 2-Acyl-sn-glycero-3-phosphoethanolamine dodecanoyl <=> H+ + Glycerophosphoethanolamine + ddca | cytosol | 3.1.1.5 | H729_RS05895 | -
Lysophospholipase L1 (2-acylglycerophosphoethanolamine, n-C18:1) (periplasm) | H2O + L-2-Lysophosphatidylethanolamine <=> H+ + Glycerophosphoethanolamine + octadecenoate | cytosol | 3.1.1.5 | H729_RS05895 | -
Lysophospholipase L2 (2-acylglycerophosphoethanolamine, n-C16:0) | H2O + 2-Acyl-sn-glycero-3-phosphoethanolamine (n-C16:0) <=> H+ + Palmitate + Glycerophosphoethanolamine | cytosol | 3.1.1.5 | H729_RS05895 | -
Lysophospholipase L1 (2-acylglycerophosphotidate, n-C16:0) (periplasm) | H2O + 1-hexadecanoyl-sn-glycerol 3-phosphate <=> 2 H+ + Glycerol-3-phosphate + Palmitate | cytosol | 3.1.1.5 | H729_RS05895 | -
Lysophospholipase L2 (2-acylglycerophosphotidate, n-C12:0) | H2O + 2-dodecanoyl-sn-glycerol 3-phosphate <=> 2 H+ + Glycerol-3-phosphate + ddca | cytosol | 3.1.1.5 | H729_RS05895 | -
Lysophospholipase L1 (2-acylglycerophosphotidate, n-C12:0) (periplasm) | H2O + 1-dodecanoyl-sn-glycerol 3-phosphate <=> H+ + Glycerol-3-phosphate + ddca | cytosol | 3.1.1.5 | H729_RS05895 | -
Lysophospholipase L2 (2-acylglycerophosphotidate, n-C18:1) | H2O + 2-octadec-11-enoyl-sn-glycerol 3-phosphate <=> 2 H+ + Glycerol-3-phosphate + octadecenoate | cytosol | 3.1.1.5 | H729_RS05895 | -
Lysophospholipase L1 (2-acylglycerophosphotidate, n-C18:1) (periplasm) | H2O + 1-octadec-11-enoyl-sn-glycerol 3-phosphate <=> 2 H+ + Glycerol-3-phosphate + octadecenoate | cytosol | 3.1.1.5 | H729_RS05895 | -
Phosphatidylglycerol synthase (n-C16:0) | Glycerol-3-phosphate + CDP-1,2-dihexadecanoylglycerol <=> CMP + Phosphatidylglycerophosphate dihexadecanoyl | cytosol | 2.7.8.5 | H729_RS09025 | -
Phosphatidylglycerol synthase (n-C18:1) | Glycerol-3-phosphate + CDP-1,2-dioctadec-11-enoylglycerol <=> CMP + Phosphatidylglycerophosphate dioctadec-11-enoyl | cytosol | 2.7.8.5 | H729_RS09025 | -
Lysophospholipase L2 (2-acylglycerophosphotidate, n-C18:0) | H2O + 2-octadecanoyl-sn-glycerol 3-phosphate <=> 2 H+ + Glycerol-3-phosphate + ocdca | cytosol | 3.1.1.5 | H729_RS05895 | -
Lysophospholipase L1 (2-acylglycerophosphotidate, n-C18:0) (periplasm) | H2O + 1-octadecanoyl-sn-glycerol 3-phosphate <=> H+ + Glycerol-3-phosphate + ocdca | cytosol | 3.1.1.5 | H729_RS05895 | -
Lysophospholipase L2 (2-acylglycerophosphotidate, n-C16:1) | H2O + 2-hexadec-9-enoyl-sn-glycerol 3-phosphate <=> 2 H+ + Glycerol-3-phosphate + hexadecenoate | cytosol | 3.1.1.5 | H729_RS05895 | -
Phosphatidylglycerol synthase (n-C18:0) | Glycerol-3-phosphate + CDP-1,2-dioctadecanoylglycerol <=> CMP + Phosphatidylglycerophosphate dioctadecanoyl | cytosol | 2.7.8.5 | H729_RS09025 | -
Lysophospholipase L2 (2-acylglycerophosphotidate, n-C16:0) | H2O + 2-hexadecanoyl-sn-glycerol 3-phosphate <=> 2 H+ + Glycerol-3-phosphate + Palmitate | cytosol | 3.1.1.5 | H729_RS05895 | -
Phosphatidylglycerol synthase (n-C14:1) | Glycerol-3-phosphate + CDP-1,2-ditetradec-7-enoylglycerol <=> CMP + Phosphatidylglycerophosphate ditetradec-7-enoyl | cytosol | 2.7.8.5 | H729_RS09025 | -
Lysophospholipase L2 (2-acylglycerophosphotidate, n-C14:0) | H2O + 2-tetradecanoyl-sn-glycerol 3-phosphate <=> 2 H+ + Glycerol-3-phosphate + Myristic acid | cytosol | 3.1.1.5 | H729_RS05895 | -
Phosphatidylglycerol synthase (n-C14:0) | Glycerol-3-phosphate + CDP-1,2-ditetradecanoylglycerol <=> CMP + Phosphatidylglycerophosphate ditetradecanoyl | cytosol | 2.7.8.5 | H729_RS09025 | -
Lysophospholipase L1 (2-acylglycerophosphotidate, n-C16:1) (periplasm) | H2O + 1-hexadec-9-enoyl-sn-glycerol 3-phosphate <=> 2 H+ + Glycerol-3-phosphate + hexadecenoate | cytosol | 3.1.1.5 | H729_RS05895 | -
Lysophospholipase L1 (2-acylglycerophosphotidate, n-C14:0) (periplasm) | H2O + 1-tetradecanoyl-sn-glycerol 3-phosphate <=> H+ + Glycerol-3-phosphate + Myristic acid | cytosol | 3.1.1.5 | H729_RS05895 | -
Phosphatidylglycerol synthase (n-C12:0) | Glycerol-3-phosphate + CDP-1,2-didodecanoylglycerol <=> CMP + Phosphatidylglycerophosphate didodecanoyl | cytosol | 2.7.8.5 | H729_RS09025 | -
Phosphatidylglycerol synthase (n-C16:1) | Glycerol-3-phosphate + CDP-1,2-dihexadec-9-enoylglycerol <=> CMP + Phosphatidylglycerophosphate dihexadec-9-enoyl | cytosol | 2.7.8.5 | H729_RS09025 | -
sn-Glycero-3-phosphoethanolamine glycerophosphohydrolase | H+ + Glycerol-3-phosphate + Aminoethanol => H2O + Glycerophosphoethanolamine | cytosol | 3.1.4.2, 3.1.4.46 | - | -
Lysophospholipase L2 (2-acylglycerophosphoethanolamine, n-C18:1) | H2O + 2-Acyl-sn-glycero-3-phosphoethanolamine octadec-11-enoyl <=> H+ + Glycerophosphoethanolamine + octadecenoate | cytosol | 3.1.1.5 | H729_RS05895 | -
Lysophospholipase L2 (2-acylglycerophosphoethanolamine, n-C14:0) | H2O + 2-Acyl-sn-glycero-3-phosphoethanolamine tetradecanoyl <=> H+ + Glycerophosphoethanolamine + Myristic acid | cytosol | 3.1.1.5 | H729_RS05895 | -
Lysophospholipase L2 (2-acylglycerophosphoethanolamine, n-C18:0) | H2O + 2-Acyl-sn-glycero-3-phosphoethanolamine (n-C18:0) <=> H+ + Glycerophosphoethanolamine + ocdca | cytosol | 3.1.1.5 | H729_RS05895 | -
Lysophospholipase L1 (2-acylglycerophosphoethanolamine, n-C14:0) (periplasm) | H2O + 1-Acyl-sn-glycero-3-phosphoethanolamine tetradecanoyl <=> H+ + Glycerophosphoethanolamine + Myristic acid | cytosol | 3.1.1.5 | H729_RS05895 | -
Lysophospholipase L1 (2-acylglycerophosphoethanolamine, n-C12:0) (periplasm) | H2O + 1-Acyl-sn-glycero-3-phosphoethanolamine dodecanoyl <=> H+ + Glycerophosphoethanolamine + ddca | cytosol | 3.1.1.5 | H729_RS05895 | -
Lysophospholipase L1 (2-acylglycerophosphoethanolamine, n-C16:0) (periplasm) | H2O + 1-Acyl-sn-glycero-3-phosphoethanolamine hexadecanoyl <=> H+ + Palmitate + Glycerophosphoethanolamine | cytosol | 3.1.1.5 | H729_RS05895 | -
Lysophospholipase L1 (2-acylglycerophosphoglycerol, n-C16:0) (periplasm) | H2O + 1-Acyl-sn-glycero-3-phosphoglycerol hexadecanoyl <=> H+ + Palmitate + Glycerophosphoglycerol | cytosol | 3.1.1.5 | H729_RS05895 | -
Lysophospholipase L2 (2-acylglycerophosphoglycerol, n-C16:0) | H2O + 2-Acyl-sn-glycero-3-phosphoglycerol hexadecanoyl <=> H+ + Palmitate + Glycerophosphoglycerol | cytosol | 3.1.1.5 | H729_RS05895 | -
Lysophospholipase L1 (2-acylglycerophosphoglycerol, n-C16:1) (periplasm) | H2O + 1-Acyl-sn-glycero-3-phosphoglycerol hexadec-9-enoyl <=> H+ + Glycerophosphoglycerol + hexadecenoate | cytosol | 3.1.1.5 | H729_RS05895 | -
Lysophospholipase L2 (2-acylglycerophosphoglycerol, n-C12:0) | H2O + 2-Acyl-sn-glycero-3-phosphoglycerol dodecanoyl <=> H+ + ddca + Glycerophosphoglycerol | cytosol | 3.1.1.5 | H729_RS05895 | -
Lysophospholipase L1 (2-acylglycerophosphoglycerol, n-C12:0) (periplasm) | H2O + 1-Acyl-sn-glycero-3-phosphoglycerol dodecanoyl <=> H+ + ddca + Glycerophosphoglycerol | cytosol | 3.1.1.5 | H729_RS05895 | -
Lysophospholipase L1 (2-acylglycerophosphoglycerol, n-C18:0) (periplasm) | H2O + 1-Acyl-sn-glycero-3-phosphoglycerol octadecanoyl <=> H+ + ocdca + Glycerophosphoglycerol | cytosol | 3.1.1.5 | H729_RS05895 | -
Lysophospholipase L2 (2-acylglycerophosphoglycerol, n-C18:0) | H2O + 2-Acyl-sn-glycero-3-phosphoglycerol octadecanoyl <=> H+ + ocdca + Glycerophosphoglycerol | cytosol | 3.1.1.5 | H729_RS05895 | -
Phospholipase A1 (phosphatidylglycerol, n-C18:0) (periplasm) | H+ + ocdca + 2-Acyl-sn-glycero-3-phosphoglycerol octadecanoyl => H2O + Phosphatidylglycerol dioctadecanoyl | cytosol | 3.1.1.32 | - | -
Phospholipase A2 (phosphatidylethanolamine, n-C18:0) (periplasm) | 3 H+ + ocdca + L-2-Lysophosphatidylethanolamine => H2O + phosphatidylethanolamine dioctadecanoyl | cytosol | 3.1.1.4 | - | -
Lysophospholipase L1 (2-acylglycerophosphoglycerol, n-C14:1) (periplasm) | H2O + 1-Acyl-sn-glycero-3-phosphoglycerol tetradec-7-enoyl <=> H+ + Glycerophosphoglycerol + tetradecenoate | cytosol | 3.1.1.5 | H729_RS05895 | -
Lysophospholipase L2 (2-acylglycerophosphoglycerol, n-C14:0) | H2O + 2-Acyl-sn-glycero-3-phosphoglycerol tetradecanoyl <=> H+ + Glycerophosphoglycerol + Myristic acid | cytosol | 3.1.1.5 | H729_RS05895 | -
Lysophospholipase L2 (2-acylglycerophosphoglycerol, n-C18:1) | H2O + 2-Acyl-sn-glycero-3-phosphoglycerol octadec-11-enoyl <=> H+ + Glycerophosphoglycerol + octadecenoate | cytosol | 3.1.1.5 | H729_RS05895 | -
Lysophospholipase L1 (2-acylglycerophosphoglycerol, n-C14:0) (periplasm) | H2O + 1-Acyl-sn-glycero-3-phosphoglycerol tetradecanoyl <=> H+ + Glycerophosphoglycerol + Myristic acid | cytosol | 3.1.1.5 | H729_RS05895 | -
Lysophospholipase L1 (2-acylglycerophosphoglycerol, n-C18:1) (periplasm) | H2O + 1-Acyl-sn-glycero-3-phosphoglycerol octadec-11-enoyl <=> H+ + Glycerophosphoglycerol + octadecenoate | cytosol | 3.1.1.5 | H729_RS05895 | -
Lysophospholipase L2 (2-acylglycerophosphoglycerol, n-C16:1) | H2O + 2-Acyl-sn-glycero-3-phosphoglycerol hexadec-9-enoyl <=> H+ + Glycerophosphoglycerol + hexadecenoate | cytosol | 3.1.1.5 | H729_RS05895 | -
Lysophospholipase L2 (2-acylglycerophosphoethanolamine, n-C16:1) | H2O + 2-Acyl-sn-glycero-3-phosphoethanolamine hexadec-9-enoyl <=> H+ + Glycerophosphoethanolamine + hexadecenoate | cytosol | 3.1.1.5 | H729_RS05895 | -
Lysophospholipase L1 (2-acylglycerophosphoethanolamine, n-C14:1) (periplasm) | H2O + 1-Acyl-sn-glycero-3-phosphoethanolamine tetradec-7-enoyl <=> H+ + Glycerophosphoethanolamine + tetradecenoate | cytosol | 3.1.1.5 | H729_RS05895 | -
Glycerophosphodiester phosphodiesterase (Glycerophosphoglycerol) | H+ + Glycerol-3-phosphate + Glycerol => H2O + Glycerophosphoglycerol | cytosol | 3.1.4.46 | - | -
CDP-diacylglycerol synthetase (n-C14:1) | CTP + 1,2-ditetradec-7-enoyl-sn-glycerol 3-phosphate <=> PPi + H+ + CDP-1,2-ditetradec-7-enoylglycerol | cytosol | 2.7.7.41 | H729_RS00905 | -
CDP-diacylglycerol synthetase (n-C18:0) | CTP + 1,2-dioctadecanoyl-sn-glycerol 3-phosphate <=> PPi + H+ + CDP-1,2-dioctadecanoylglycerol | cytosol | 2.7.7.41 | H729_RS00905 | -
Lysophospholipase L1 (2-acylglycerophosphotidate, n-C14:1) (periplasm) | H2O + 1-tetradec-7-enoyl-sn-glycerol 3-phosphate => 2 H+ + Glycerol-3-phosphate + tetradecenoate | cytosol | 3.1.1.5 | H729_RS05895 | -
CDP-diacylglycerol synthetase (n-C12:0) | CTP + 1,2-didodecanoyl-sn-glycerol 3-phosphate <=> PPi + H+ + CDP-1,2-didodecanoylglycerol | cytosol | 2.7.7.41 | H729_RS00905 | -
CDP-diacylglycerol synthetase (n-C16:1) | CTP + 1,2-dihexadec-9-enoyl-sn-glycerol 3-phosphate <=> PPi + H+ + CDP-1,2-dihexadec-9-enoylglycerol | cytosol | 2.7.7.41 | H729_RS00905 | -
Lysophospholipase L2 (2-acylglycerophosphoglycerol, n-C14:1) | H2O + 2-Acyl-sn-glycero-3-phosphoglycerol tetradec-7-enoyl => H+ + Glycerophosphoglycerol + tetradecenoate | cytosol | 3.1.1.5 | H729_RS05895 | -
Lysophospholipase L2 (2-acylglycerophosphoethanolamine, n-C14:1) | H2O + 2-Acyl-sn-glycero-3-phosphoethanolamine tetradec-7-enoyl => H+ + Glycerophosphoethanolamine + tetradecenoate | cytosol | 3.1.1.5 | H729_RS05895 | -
CDP-diacylglycerol synthetase (n-C18:1) | CTP + 1,2-dioctadec-11-enoyl-sn-glycerol 3-phosphate <=> PPi + H+ + CDP-1,2-dioctadec-11-enoylglycerol | cytosol | 2.7.7.41 | H729_RS00905 | -
CDP-diacylglycerol synthetase (n-C16:0) | CTP + 1,2-dihexadecanoyl-sn-glycerol 3-phosphate <=> PPi + H+ + CDP-1,2-dihexadecanoylglycerol | cytosol | 2.7.7.41 | H729_RS00905 | -
Lysophospholipase L1 (2-acylglycerophosphoethanolamine, n-C18:0) (periplasm) | H2O + H+ + L-2-Lysophosphatidylethanolamine => Glycerophosphoethanolamine + ocdca | cytosol | 3.1.1.5 | H729_RS05895 | -
Lysophospholipase L2 (2-acylglycerophosphotidate, n-C14:1) | H2O + 2-tetradec-7-enoyl-sn-glycerol 3-phosphate => 2 H+ + Glycerol-3-phosphate + tetradecenoate | cytosol | 3.1.1.5 | H729_RS05895 | -
CDP-diacylglycerol synthetase (n-C14:0) | CTP + 1,2-ditetradecanoyl-sn-glycerol 3-phosphate <=> PPi + H+ + CDP-1,2-ditetradecanoylglycerol | cytosol | 2.7.7.41 | H729_RS00905 | -
sn-Glycerol-3-phosphate:NAD+ 2-oxidoreductase | NADH + H+ + Glycerone-phosphate => NAD + Glycerol-3-phosphate | cytosol | 1.1.1.8, 1.1.1.94 | - | -

Genes: H729_RS05895, H729_RS00905, H729_RS09025